Transport, extracellular in Arenimonas oryziterrae DSM 21050 YC6267
Subsystem of EMBL GEMs Arenimonas oryziterrae DSM 21050 YC6267, a genome-scale metabolic model of Arenimonas oryziterrae DSM 21050 YC6267. It holds 36 reactions and 10 genes.
The model file names no subsystems; reactions are grouped by the subsystem or pathway that their identifiers have in BiGG, VMH, KEGG or MetaCyc, so a group may be only a fragment of its pathway.

1. Acetaldehyde reversible transport
   Acetaldehyde [extracellular space] ⇌ Acetaldehyde [cytosol]
   Genes: none (spontaneous)

2. L arganine reversible transport via proton symport
   L-Arginine [extracellular space] + H+ [extracellular space] → L-Arginine [cytosol] + H+ [cytosol]
   Genes: WP_022967774.1

3. ARGtiDF
   L-Arginine [extracellular space] ⇌ L-Arginine [cytosol]
   Genes: WP_022967774.1

4. Aspartate transport via proton symport (2 H)
   L-Aspartate [extracellular space] + 2 H+ [extracellular space] → L-Aspartate [cytosol] + 2 H+ [cytosol]
   Genes: WP_026802622.1

5. Benzoate transport (diffusion)
   Benzoate [extracellular space] ⇌ Benzoate [cytosol]
   Genes: none (spontaneous)

6. CO2 transporter via diffusion
   CO2 [extracellular space] ⇌ CO2 [cytosol]
   Genes: none (spontaneous)

7. Deoxyadenosine transport in via proton symport
   Deoxyadenosine [extracellular space] + H+ [extracellular space] → Deoxyadenosine [cytosol] + H+ [cytosol]
   Genes: WP_026802332.1

8. Deoxycytidine transport in via proton symport
   Deoxycytidine [extracellular space] + H+ [extracellular space] → Deoxycytidine [cytosol] + H+ [cytosol]
   Genes: WP_026802332.1

9. Deoxyuridine transport in via proton symport
   Deoxyuridine [extracellular space] + H+ [extracellular space] → Deoxyuridine [cytosol] + H+ [cytosol]
   Genes: WP_026802332.1

10. Fumarate transport via proton symport (2 H)
   Fumarate [extracellular space] + 2 H+ [extracellular space] → Fumarate [cytosol] + 2 H+ [cytosol]
   Genes: WP_026802622.1

11. D glucosamine 6 phosphate reversible uniport
   D-Glucosamine 6-phosphate [extracellular space] ⇌ D-Glucosamine 6-phosphate [cytosol]

12. Glyceraldehyde facilitated diffusion
   D-Glyceraldehyde [extracellular space] ⇌ D-Glyceraldehyde [cytosol]
   Genes: WP_022968327.1

13. Glycolate transport via proton symport, reversible
   Glycolate [extracellular space] + H+ [extracellular space] ⇌ Glycolate [cytosol] + H+ [cytosol]

14. Glycerol transport via channel
   Glycerol [cytosol] ⇌ Glycerol [extracellular space]
   Genes: WP_022968327.1

15. H2O transport via diffusion
   H2O [extracellular space] ⇌ H2O [cytosol]
   Genes: none (spontaneous)

16. H2St
   Hydrogen sulfide [extracellular space] ⇌ Hydrogen sulfide [cytosol]
   Genes: none (spontaneous)

17. Potassium reversible transport  via proton symport
   H+ [extracellular space] + Potassium [extracellular space] → H+ [cytosol] + Potassium [cytosol]
   Genes: WP_081644644.1

18. LYStiDF
   L-Lysine [extracellular space] ⇌ L-Lysine [cytosol]
   Genes: WP_022967774.1

19. Malate transport via proton symport (2 H)
   2 H+ [extracellular space] + L-Malate [extracellular space] → 2 H+ [cytosol] + L-Malate [cytosol]
   Genes: WP_026802622.1

20. Ammonia reversible transport
   Ammonium [extracellular space] ⇌ Ammonium [cytosol]
   Genes: none (spontaneous)

21. Nmntp
   H+ [extracellular space] + NMN [extracellular space] → H+ [cytosol] + NMN [cytosol]

22. NO transport (diffusion)
   Nitric oxide [extracellular space] ⇌ Nitric oxide [cytosol]

23. O2 transport  diffusion
   O2 [extracellular space] ⇌ O2 [cytosol]
   Genes: none (spontaneous)

24. Ornithine transport via diffusion
   Ornithine [extracellular space] ⇌ Ornithine [cytosol]
   Genes: WP_022967774.1

25. Phosphate reversible transport via symport
   H+ [extracellular space] + Phosphate [extracellular space] ⇌ H+ [cytosol] + Phosphate [cytosol]
   Genes: WP_022969079.1

26. Pantothenate reversible transport via proton symport
   H+ [extracellular space] + (R)-Pantothenate [extracellular space] ⇌ H+ [cytosol] + (R)-Pantothenate [cytosol]

27. Na+/Proline-L symporter
   Sodium [extracellular space] + L-Proline [extracellular space] → Sodium [cytosol] + L-Proline [cytosol]
   Genes: WP_022968059.1

28. Pyridoxine transport via diffusion
   Pyridoxine [extracellular space] ⇌ Pyridoxine [cytosol]

29. SO4t4 2
   2 Sodium [extracellular space] + Sulfate [extracellular space] → 2 Sodium [cytosol] + Sulfate [cytosol]
   Genes: WP_022968424.1

30. Spermidine transport out via proton antiport
   Spermidine [cytosol] + H+ [extracellular space] → H+ [cytosol] + Spermidine [extracellular space]
   Genes: WP_081644633.1

31. Succinate transport via proton symport (2 H)
   2 H+ [extracellular space] + Succinate [extracellular space] → 2 H+ [cytosol] + Succinate [cytosol]
   Genes: WP_026802622.1

32. Succinate transport via proton symport
   H+ [extracellular space] + Succinate [extracellular space] ⇌ H+ [cytosol] + Succinate [cytosol]
   Genes: WP_022969001.1

33. Uracil transport via facilated diffusion
   Uracil [extracellular space] ⇌ Uracil [cytosol]

34. Urea transport via facilitate diffusion
   Urea [extracellular space] ⇌ Urea [cytosol]
   Genes: WP_022968327.1

35. Uridine transport in via proton symport
   H+ [extracellular space] + Uridine [extracellular space] → H+ [cytosol] + Uridine [cytosol]
   Genes: WP_026802332.1

36. Xanthine reversible transport
   Xanthine [extracellular space] ⇌ Xanthine [cytosol]